Organism: Lactuca sativa
Source: MapMan bin assignment (PLAZA 5.0)

Genes assigned to this bin (1):
- Lsat_1_v5_gn_8_128201

MapMan bin: Cell cycle organisation > organelle division > plastid division > plastid-nucleoid partitioning factor (YLMG1)
Identifier: 13.6.1.6
Parent bin: Cell cycle organisation > organelle division > plastid division
